Organism: Calamus simplicifolius
Source: MapMan bin assignment (PLAZA 5.0)

Genes assigned to this bin (2):
- CALSI_Maker00021799
- CALSI_Maker00031578

MapMan bin: Protein homeostasis > protein quality control > ER Quality Control (ERQC) machinery > BiP chaperone system > co-chaperone (ERdj3a)
Identifier: 19.1.1.2.2
Parent bin: Protein homeostasis > protein quality control > ER Quality Control (ERQC) machinery > BiP chaperone system
